Arginine and proline metabolism - Magnetospira sp. QH-2
KEGG pathway magq00330
Organism: Magnetospira sp. QH-2 (Prokaryotes > Bacteria > Alphaproteobacteria > Magnetospira)
Genes are placed on KEGG's reference pathway by orthology. The organism may not use every step.
Class: Metabolism > Amino acid metabolism

Proline biosynthesis, glutamate => proline (module M00015, complete in this genome):
(1) L-Glutamate => L-Glutamyl 5-phosphate. ATP + L-Glutamate <=> ADP + L-Glutamyl 5-phosphate (R00239, EC 2.7.2.11). Catalysed by glutamate 5-kinase: proB (MGMAQ_0568).
(2) L-Glutamyl 5-phosphate => L-Glutamate 5-semialdehyde. L-Glutamate 5-semialdehyde + Orthophosphate + NADP+ <=> L-Glutamyl 5-phosphate + NADPH + H+ (R03313, EC 1.2.1.41). Catalysed by glutamate-5-semialdehyde dehydrogenase: proA (MGMAQ_3324).
(3) L-Glutamate 5-semialdehyde <=> (S)-1-Pyrroline-5-carboxylate. L-Glutamate 5-semialdehyde <=> (S)-1-Pyrroline-5-carboxylate + H2O (R03314). Non-enzymatic.
(4) (S)-1-Pyrroline-5-carboxylate <=> L-Proline. L-Proline + NADP+ <=> (S)-1-Pyrroline-5-carboxylate + NADPH + H+ (R01251, EC 1.5.1.2). Catalysed by pyrroline-5-carboxylate reductase: proC (MGMAQ_0300).

Polyamine biosynthesis, arginine => agmatine => putrescine => spermidine (module M00133, partly present):
(1) L-Arginine => Agmatine. Reaction R00566. No gene is listed for this step.
(2) Agmatine => Putrescine. Agmatine + H2O <=> Putrescine + Urea (R01157, EC 3.5.3.11). Catalysed by agmatinase: MGMAQ_2699.
(3) New starting compound: S-Adenosyl-L-methionine => S-Adenosylmethioninamine. S-Adenosyl-L-methionine + H+ <=> S-Adenosylmethioninamine + CO2 (R00178, EC 4.1.1.50). Catalysed by S-adenosylmethionine decarboxylase: MGMAQ_2230.
(4) S-Adenosylmethioninamine + Putrescine => Spermidine. S-Adenosylmethioninamine + Putrescine <=> 5'-Methylthioadenosine + Spermidine (R01920, EC 2.5.1.16). Catalysed by spermidine synthase: speE (MGMAQ_2229).

Further reactions:
* (S)-1-Pyrroline-5-carboxylate <=> L-Proline. L-Proline + NAD+ <=> (S)-1-Pyrroline-5-carboxylate + NADH + H+ (R01248, EC 1.5.1.2). Catalysed by pyrroline-5-carboxylate reductase: proC.
* L-Ornithine => Putrescine. L-Ornithine <=> Putrescine + CO2 (R00670, EC 4.1.1.17). Catalysed by ornithine decarboxylase: MGMAQ_2538.
* L-1-Pyrroline-3-hydroxy-5-carboxylate => Hydroxyproline. Hydroxyproline + NAD+ <=> L-1-Pyrroline-3-hydroxy-5-carboxylate + NADH + H+ (R03291, EC 1.5.1.2). Catalysed by pyrroline-5-carboxylate reductase: proC.
* L-1-Pyrroline-3-hydroxy-5-carboxylate => Hydroxyproline. Hydroxyproline + NADP+ <=> L-1-Pyrroline-3-hydroxy-5-carboxylate + NADPH + H+ (R03293, EC 1.5.1.2). Catalysed by pyrroline-5-carboxylate reductase: proC.
* L-erythro-4-Hydroxyglutamate => (4R)-4-Hydroxy-2-oxoglutarate. L-erythro-4-Hydroxyglutamate + 2-Oxoglutarate <=> (4R)-4-Hydroxy-2-oxoglutarate + L-Glutamate (R05052, EC 2.6.1.1). Catalysed by aspartate aminotransferase: aatA (MGMAQ_3208).
* L-erythro-4-Hydroxyglutamate => (4R)-4-Hydroxy-2-oxoglutarate. D-Aspartate + (4R)-4-Hydroxy-2-oxoglutarate <=> Oxaloacetate + L-erythro-4-Hydroxyglutamate (R05053, EC 2.6.1.21). Catalysed by D-alanine transaminase: dat (MGMAQ_1903).
* Peptide => L-Proline. Peptide + H2O <=> L-Proline + Peptide (R00135, EC 3.4.11.5). Catalysed by proline iminopeptidase: pip (MGMAQ_3071).

Modules complete in this genome:
* Proline biosynthesis, glutamate => proline (M00015)
